# ABC transporters - Piezobacter thermophilus JCM 14636
KEGG pathway pthr02010
Organism: Piezobacter thermophilus JCM 14636 (Prokaryotes > Bacteria > Alphaproteobacteria > Rhodobacterales)
The steps and any description are KEGG's general ones. This genome's genes are matched to them by orthology.
Only part of this genome's gene assignments is listed here.
Class: Environmental Information Processing > Membrane transport

## Interactions and regulation (reference wiring, genes placed by orthology)
* Key: -> activation, -| inhibition, => induced expression, =| repressed expression, --- binding, -+- dissociation, ..> indirect effect, -/- lost interaction, ... state change.
* sn-Glycerol 3-phosphate is linked to ugpB (relation type not given)

## Genes
* ugpB (JCM14636_15970): sn-glycerol 3-phosphate transport system substrate-binding protein [K05813]
